Organism: Peteryoungia glycinendophytica. Proteins placed by automatic annotation (unreviewed entries).

Sub-pathway: chorismate from D-erythrose 4-phosphate and phosphoenolpyruvate
Step 2 of 7: 3-dehydroquinate synthase (EC 4.2.3.4). Genes: aroB (FJQ55_15225, A0A504UNU7)
  7-phospho-2-dehydro-3-deoxy-D-arabino-heptonate = 3-dehydroquinate + phosphate [RHEA:21968]
Step 3 of 7: 3-dehydroquinate dehydratase (EC 4.2.1.10). Genes: aroQ (FJQ55_08010, A0A504U6V1)
  3-dehydroquinate = 3-dehydroshikimate + H2O [RHEA:21096]
Step 4 of 7: shikimate dehydrogenase (NADP(+)) (EC 1.1.1.25). Genes: aroE (FJQ55_16845, A0A504UK83)
  shikimate + NADP(+) = 3-dehydroshikimate + NADPH + H(+) [RHEA:17737]
Step 5 of 7: shikimate kinase (EC 2.7.1.71). Genes: aroK (FJQ55_15230, A0A504UPM0)
  shikimate + ATP = 3-phosphoshikimate + ADP + H(+) [RHEA:13121]
Step 6 of 7: 3-phosphoshikimate 1-carboxyvinyltransferase (EC 2.5.1.19). Genes: aroA (FJQ55_04335, A0A504ULW5)
  3-phosphoshikimate + phosphoenolpyruvate = 5-O-(1-carboxyvinyl)-3-phosphoshikimate + phosphate [RHEA:21256]
Step 7 of 7: chorismate synthase (EC 4.2.3.5). Genes: aroC (FJQ55_04725, A0A504UA69)
  5-O-(1-carboxyvinyl)-3-phosphoshikimate = chorismate + phosphate [RHEA:21020]

Pathway: chorismate biosynthesis (metabolic intermediate biosynthesis) in Peteryoungia glycinendophytica.
